Transport, Inner Membrane in Marinobacter zhejiangensis CGMCC 1 7061
Subsystem of EMBL GEMs Marinobacter zhejiangensis CGMCC 1 7061, a genome-scale metabolic model of Marinobacter zhejiangensis CGMCC 1 7061. It holds 140 reactions and 54 genes.
The model file names no subsystems; reactions are grouped by the subsystem or pathway that their identifiers have in BiGG, VMH, KEGG or MetaCyc, so a group may be only a fragment of its pathway.

1. 2-Acyl-sn-glycero-3-phosphoethanolamine (n-C12:0) transporter via facilitated diffusion (periplasm)
   2-Acyl-sn-glycero-3-phosphoethanolamine (n-C12:0) [periplasm] -> 2-Acyl-sn-glycero-3-phosphoethanolamine (n-C12:0) [cytosol]

2. 2-Acyl-sn-glycero-3-phosphoethanolamine (n-C14:0) transporter via facilitated diffusion (periplasm)
   2-Acyl-sn-glycero-3-phosphoethanolamine (n-C14:0) [periplasm] -> 2-Acyl-sn-glycero-3-phosphoethanolamine (n-C14:0) [cytosol]

3. 2-Acyl-sn-glycero-3-phosphoethanolamine (n-C14:1) transporter via facilitated diffusion (periplasm)
   2-Acyl-sn-glycero-3-phosphoethanolamine (n-C14:1) [periplasm] -> 2-Acyl-sn-glycero-3-phosphoethanolamine (n-C14:1) [cytosol]

4. 2-Acyl-sn-glycero-3-phosphoethanolamine (n-C16:0) transporter via facilitated diffusion (periplasm)
   2-Acyl-sn-glycero-3-phosphoethanolamine (n-C16:0) [periplasm] -> 2-Acyl-sn-glycero-3-phosphoethanolamine (n-C16:0) [cytosol]

5. 2-Acyl-sn-glycero-3-phosphoethanolamine (n-C16:1) transporter via facilitated diffusion (periplasm)
   2-Acyl-sn-glycero-3-phosphoethanolamine (n-C16:1) [periplasm] -> 2-Acyl-sn-glycero-3-phosphoethanolamine (n-C16:1) [cytosol]

6. 2-Acyl-sn-glycero-3-phosphoethanolamine (n-C18:0) transporter via facilitated diffusion (periplasm)
   2-Acyl-sn-glycero-3-phosphoethanolamine (n-C18:0) [periplasm] -> 2-Acyl-sn-glycero-3-phosphoethanolamine (n-C18:0) [cytosol]

7. 2-Acyl-sn-glycero-3-phosphoethanolamine (n-C18:1) transporter via facilitated diffusion (periplasm)
   2-Acyl-sn-glycero-3-phosphoethanolamine (n-C18:1) [periplasm] -> 2-Acyl-sn-glycero-3-phosphoethanolamine (n-C18:1) [cytosol]

8. 2-Acyl-sn-glycero-3-phosphoglycerol (n-C12:0) transporter via facilitated diffusion (periplasm)
   2-Acyl-sn-glycero-3-phosphoglycerol (n-C12:0) [periplasm] -> 2-Acyl-sn-glycero-3-phosphoglycerol (n-C12:0) [cytosol]

9. 2-Acyl-sn-glycero-3-phosphoglycerol (n-C14:0) transporter via facilitated diffusion (periplasm)
   2-Acyl-sn-glycero-3-phosphoglycerol (n-C14:0) [periplasm] -> 2-Acyl-sn-glycero-3-phosphoglycerol (n-C14:0) [cytosol]

10. 2-Acyl-sn-glycero-3-phosphoglycerol (n-C14:1) transporter via facilitated diffusion (periplasm)
   2-Acyl-sn-glycero-3-phosphoglycerol (n-C14:1) [periplasm] -> 2-Acyl-sn-glycero-3-phosphoglycerol (n-C14:1) [cytosol]

11. 2-Acyl-sn-glycero-3-phosphoglycerol (n-C16:0) transporter via facilitated diffusion (periplasm)
   2-Acyl-sn-glycero-3-phosphoglycerol (n-C16:0) [periplasm] -> 2-Acyl-sn-glycero-3-phosphoglycerol (n-C16:0) [cytosol]

12. 2-Acyl-sn-glycero-3-phosphoglycerol (n-C16:1) transporter via facilitated diffusion (periplasm)
   2-Acyl-sn-glycero-3-phosphoglycerol (n-C16:1) [periplasm] -> 2-Acyl-sn-glycero-3-phosphoglycerol (n-C16:1) [cytosol]

13. 2-Acyl-sn-glycero-3-phosphoglycerol (n-C18:0) transporter via facilitated diffusion (periplasm)
   2-Acyl-sn-glycero-3-phosphoglycerol (n-C18:0) [periplasm] -> 2-Acyl-sn-glycero-3-phosphoglycerol (n-C18:0) [cytosol]

14. 2-Acyl-sn-glycero-3-phosphoglycerol (n-C18:1) transporter via facilitated diffusion (periplasm)
   2-Acyl-sn-glycero-3-phosphoglycerol (n-C18:1) [periplasm] -> 2-Acyl-sn-glycero-3-phosphoglycerol (n-C18:1) [cytosol]

15. D Glycerate 2 phosphate phosphate antiporter periplasm
   Phosphate [cytosol] + D-Glycerate 2-phosphate [periplasm] -> D-Glycerate 2-phosphate [cytosol] + Phosphate [periplasm]

16. H+/Isovalerate symport (periplasm)
   H+ [periplasm] + 3-Methylbutanoic acid [periplasm] -> H+ [cytosol] + 3-Methylbutanoic acid [cytosol]
   Genes: WP_092023312.1

17. Na+/Isovalerate symport (periplasm)
   Sodium [periplasm] + 3-Methylbutanoic acid [periplasm] -> Sodium [cytosol] + 3-Methylbutanoic acid [cytosol]
   Genes: WP_092023312.1

18. 3 Phospho D glycerate phosphate antiporter periplasm
   Phosphate [cytosol] + 3-Phospho-D-glycerate [periplasm] -> 3-Phospho-D-glycerate [cytosol] + Phosphate [periplasm]

19. 4 hydroxyphenylacetate transport in via proton symport periplasm
   H+ [periplasm] + 4-Hydroxyphenylacetate [periplasm] -> H+ [cytosol] + 4-Hydroxyphenylacetate [cytosol]
   Genes: WP_092022466.1

20. 4-hydroxy-L-threonine transport
   H+ [periplasm] + 4-Hydroxy-L-threonine [periplasm] <-> 4-Hydroxy-L-threonine [cytosol] + H+ [cytosol]

21. Acetaldehyde reversible transport (periplasm)
   Acetaldehyde [periplasm] <-> Acetaldehyde [cytosol]
   Genes: none (spontaneous)

22. Cisaconitate transport periplasm
   Cis-Aconitate [periplasm] -> Cis-Aconitate [cytosol]

23. O-Acetyl-L-serine export via facilitated transport
   O-Acetyl-L-serine [cytosol] -> O-Acetyl-L-serine [periplasm]
   Genes: WP_092020294.1 or WP_092020905.1 or WP_092022361.1

24. Acetate reversible transport via proton symport (periplasm)
   Acetate [periplasm] + H+ [periplasm] <-> Acetate [cytosol] + H+ [cytosol]
   Genes: WP_092023312.1

25. Na+/Acetate symport (periplasm)
   Acetate [periplasm] + Sodium [periplasm] <-> Acetate [cytosol] + Sodium [cytosol]
   Genes: WP_092023312.1

26. Adenine transport via proton symport (reversible) (periplasm)
   Adenine [periplasm] + H+ [periplasm] <-> Adenine [cytosol] + H+ [cytosol]
   Genes: WP_092022748.1

27. L-alanine transport via ABC system (periplasm)
   ATP [cytosol] + H2O [cytosol] + L-Alanine [periplasm] -> ADP [cytosol] + L-Alanine [cytosol] + H+ [cytosol] + Phosphate [cytosol]
   Genes: WP_092019931.1 and WP_092019932.1 and WP_092019934.1 and WP_092019935.1 and WP_092020604.1

28. L-arabinose transport via proton symport (periplasm)
   L-Arabinose [periplasm] + H+ [periplasm] <-> L-Arabinose [cytosol] + H+ [cytosol]

29. L-asparagine reversible transport via proton symport (periplasm)
   L-Asparagine [periplasm] + H+ [periplasm] <-> L-Asparagine [cytosol] + H+ [cytosol]

30. Arsenite transporter via sodium antiport (periplasm)
   Arsenite [cytosol] + Sodium [periplasm] -> Sodium [cytosol] + Arsenite [periplasm]
   Genes: WP_092022223.1

31. L-aspartate transport via ABC system (periplasm), EC 3.6.3.21
   ATP [cytosol] + H2O [cytosol] + L-Aspartate [periplasm] -> ADP [cytosol] + L-Aspartate [cytosol] + H+ [cytosol] + Phosphate [cytosol]
   Genes: WP_092022446.1 and WP_092022448.1 and WP_092022450.1 and WP_092022452.1

32. L-aspartate transport in via proton symport (periplasm)
   L-Aspartate [periplasm] + H+ [periplasm] -> L-Aspartate [cytosol] + H+ [cytosol]
   Genes: WP_092022428.1

33. Butyrate transport via proton symport, reversible (periplasm)
   Butyrate (n-C4:0) [periplasm] + H+ [periplasm] <-> Butyrate (n-C4:0) [cytosol] + H+ [cytosol]
   Genes: WP_092023312.1

34. Butyrate transport via sodium symport (periplasm)
   Butyrate (n-C4:0) [periplasm] + Sodium [periplasm] -> Butyrate (n-C4:0) [cytosol] + Sodium [cytosol]
   Genes: WP_092023312.1

35. Calcium transport via ABC system (periplasm), EC 3.6.3.8
   ATP [cytosol] + H2O [cytosol] + Calcium [periplasm] -> ADP [cytosol] + Calcium [cytosol] + H+ [cytosol] + Phosphate [cytosol]
   Genes: WP_092021174.1

36. Catechol transport via diffusion   periplasm
   Catechol [periplasm] <-> Catechol [cytosol]

37. Choline transport via proton symport (periplasm)
   Choline [periplasm] + H+ [periplasm] -> Choline [cytosol] + H+ [cytosol]
   Genes: WP_092023234.1

38. CO2 transporter via diffusion (periplasm)
   CO2 [periplasm] <-> CO2 [cytosol]
   Genes: none (spontaneous)

39. Cyanate transport via proton symport (periplasm)
   Cyanate [periplasm] + H+ [periplasm] -> Cyanate [cytosol] + H+ [cytosol]

40. L-cysteine export via ABC system (cytoplasm to periplasm), EC 3.6.3.21
   ATP [cytosol] + L-Cysteine [cytosol] + H2O [cytosol] -> ADP [cytosol] + H+ [cytosol] + Phosphate [cytosol] + L-Cysteine [periplasm]
   Genes: WP_092024058.1 and WP_092024060.1

41. L-cysteine export via facilitated transport
   L-Cysteine [cytosol] -> L-Cysteine [periplasm]
   Genes: WP_092020294.1 or WP_092020905.1 or WP_092022361.1

42. D-arabinose transport via proton symport (periplasm)
   H+ [periplasm] + D Arabinose [periplasm] -> H+ [cytosol] + D Arabinose [cytosol]
   Genes: WP_092023424.1

43. D-lactate transport via proton symport (periplasm)
   H+ [periplasm] + D-Lactate [periplasm] <-> H+ [cytosol] + D-Lactate [cytosol]
   Genes: WP_092022476.1

44. Deoxy D ribose transport via proton symport periplasm
   H+ [periplasm] + Deoxyribose [periplasm] <-> H+ [cytosol] + Deoxyribose [cytosol]

45. Ethanol reversible transport via diffusion (periplasm)
   Ethanol [periplasm] <-> Ethanol [cytosol]
   Genes: none (spontaneous)

46. Fatty-acid--CoA ligase (isobutanoate transport via vectoral Co-A coupling)
   ATP [cytosol] + CoA [cytosol] + H+ [periplasm] + Isobutyrate [periplasm] -> AMP [cytosol] + H+ [cytosol] + Diphosphate [cytosol] + Isobutyryl-CoA [cytosol]

47. Formaldehyde transport via diffusion (periplasm)
   Formaldehyde [periplasm] <-> Formaldehyde [cytosol]
   Genes: none (spontaneous)

48. Iron (II) transport via ABC system (GTP) (periplasm)
   GTP [cytosol] + H2O [cytosol] + Fe2+ [periplasm] -> Fe2+ [cytosol] + GDP [cytosol] + H+ [cytosol] + Phosphate [cytosol]
   Genes: WP_092021047.1

49. Iron (III) transport via ABC system (GTP) (periplasm)
   GTP [cytosol] + H2O [cytosol] + Fe3+ [periplasm] -> Fe3+ [cytosol] + GDP [cytosol] + H+ [cytosol] + Phosphate [cytosol]
   Genes: WP_092021047.1

50. Enterochelin transport2 via ABC system periplasm
   ATP [cytosol] + Enterochelin [cytosol] + H2O [cytosol] -> ADP [cytosol] + H+ [cytosol] + Phosphate [cytosol] + Enterochelin [periplasm]
   Genes: WP_092021091.1

51. Formamide transport
   Formamide [cytosol] <-> Formamide [periplasm]

52. Sn-glycerol-3-phosphocholine transport via ABC system (periplasm)
   ATP [cytosol] + H2O [cytosol] + Sn-Glycero-3-phosphocholine [periplasm] -> ADP [cytosol] + Sn-Glycero-3-phosphocholine [cytosol] + H+ [cytosol] + Phosphate [cytosol]

53. Sn-glycerol-3-phosphoserine transport via ABC system (periplasm)
   ATP [cytosol] + H2O [cytosol] + Glycerophosphoserine [periplasm] -> ADP [cytosol] + Glycerophosphoserine [cytosol] + H+ [cytosol] + Phosphate [cytosol]

54. L-glutamate transport via ABC system (periplasm), EC 3.6.3.21
   ATP [cytosol] + H2O [cytosol] + L-Glutamate [periplasm] -> ADP [cytosol] + L-Glutamate [cytosol] + H+ [cytosol] + Phosphate [cytosol]
   Genes: WP_092022446.1 and WP_092022448.1 and WP_092022450.1 and WP_092022452.1

55. L-glutamate transport via proton symport, reversible (periplasm)
   L-Glutamate [periplasm] + H+ [periplasm] <-> L-Glutamate [cytosol] + H+ [cytosol]
   Genes: WP_092022428.1

56. Glycine betaine transport via proton symport (periplasm)
   Glycine betaine [periplasm] + H+ [periplasm] -> Glycine betaine [cytosol] + H+ [cytosol]

57. Sn-Glycerol 2-phosphate transport via ABC system (periplasm)
   ATP [cytosol] + H2O [cytosol] + Glycerol 2-phosphate [periplasm] -> ADP [cytosol] + Glycerol 2-phosphate [cytosol] + H+ [cytosol] + Phosphate [cytosol]

58. Glycolate transport via proton symport, reversible (periplasm)
   Glycolate [periplasm] + H+ [periplasm] <-> Glycolate [cytosol] + H+ [cytosol]
   Genes: WP_092022476.1

59. Glycerol transport via channel (periplasm)
   Glycerol [cytosol] <-> Glycerol [periplasm]
   Genes: none (spontaneous)

60. Glutathione export via ABC system (cytoplasm to periplasm)
   ATP [cytosol] + Reduced glutathione [cytosol] + H2O [cytosol] -> ADP [cytosol] + H+ [cytosol] + Phosphate [cytosol] + Reduced glutathione [periplasm]
   Genes: WP_092021091.1 or (WP_092024058.1 and WP_092024060.1)

61. H2O transport via diffusion (periplasm)
   H2O [periplasm] <-> H2O [cytosol]
   Genes: none (spontaneous)

62. H2s transport (periplasm)
   Hydrogen sulfide [cytosol] -> Hydrogen sulfide [periplasm]
   Genes: none (spontaneous)

63. 3-hydroxycinnamic acid transport via proton symport, reversible (periplasm)
   3-hydroxycinnamic acid [periplasm] + H+ [periplasm] <-> 3-hydroxycinnamic acid [cytosol] + H+ [cytosol]

64. Hexanoate transport via proton symport, reversible (periplasm)
   H+ [periplasm] + Hexanoate (n-C6:0) [periplasm] <-> H+ [cytosol] + Hexanoate (n-C6:0) [cytosol]

65. L-histidine transport via ABC system (periplasm), EC 3.6.3.21
   ATP [cytosol] + H2O [cytosol] + L-Histidine [periplasm] -> ADP [cytosol] + H+ [cytosol] + L-Histidine [cytosol] + Phosphate [cytosol]
   Genes: WP_092022446.1 and WP_092022448.1 and WP_092022450.1 and WP_092022452.1

66. L-homoserineserine efflux via proton symport
   L-Homoserine [cytosol] + H+ [periplasm] -> H+ [cytosol] + L-Homoserine [periplasm]
   Genes: WP_092020352.1 or WP_092021173.1

67. 3-(3-hydroxyphenyl)propionate transport via proton symport, reversible (periplasm)
   3-(3-hydroxy-phenyl)propionate [periplasm] + H+ [periplasm] <-> 3-(3-hydroxy-phenyl)propionate [cytosol] + H+ [cytosol]

68. ICITt kt
   H+ [periplasm] + Isocitrate [periplasm] <-> H+ [cytosol] + Isocitrate [cytosol]

69. L-isoleucine transport via ABC system (periplasm)
   ATP [cytosol] + H2O [cytosol] + L-Isoleucine [periplasm] -> ADP [cytosol] + H+ [cytosol] + L-Isoleucine [cytosol] + Phosphate [cytosol]
   Genes: (WP_092022446.1 and WP_092022448.1 and WP_092022450.1 and WP_092022452.1) or (WP_092019931.1 and WP_092019932.1 and WP_092019933.1 and WP_092019934.1 and WP_092019935.1) or (WP_092019931.1 and WP_092019932.1 and WP_092019934.1 and WP_092019935.1 and WP_092020604.1)

70. Indole transport via proton symport, irreversible (periplasm)
   H+ [cytosol] + Indole [cytosol] -> H+ [periplasm] + Indole [periplasm]
   Genes: WP_092022533.1 or (WP_092022533.1 and WP_092022535.1) or (WP_092022533.1 and WP_092022535.1 and WP_092025141.1)

71. KDO(2)-lipid IV A transport via ABC system (periplasm)
   ATP [cytosol] + H2O [cytosol] + KDO(2)-lipid IV(A) [cytosol] -> ADP [cytosol] + H+ [cytosol] + Phosphate [cytosol] + KDO(2)-lipid IV(A) [periplasm]
   Genes: WP_092021091.1

72. L-leucine transport via ABC system (periplasm)
   ATP [cytosol] + H2O [cytosol] + L-Leucine [periplasm] -> ADP [cytosol] + H+ [cytosol] + L-Leucine [cytosol] + Phosphate [cytosol]
   Genes: (WP_092019932.1 and WP_092019933.1 and WP_092019934.1 and WP_092019935.1) or (WP_092022446.1 and WP_092022448.1 and WP_092022450.1 and WP_092022452.1) or (WP_092019931.1 and WP_092019932.1 and WP_092019933.1 and WP_092019934.1 and WP_092019935.1) or (WP_092019931.1 and WP_092019932.1 and WP_092019934.1 and WP_092019935.1 and WP_092020604.1)

73. L-lactate reversible transport via proton symport (periplasm)
   H+ [periplasm] + L-Lactate [periplasm] <-> H+ [cytosol] + L-Lactate [cytosol]
   Genes: WP_092022476.1

74. L-lysine transport out via proton antiport (cytoplasm to periplasm)
   L-Lysine [cytosol] + H+ [periplasm] -> H+ [cytosol] + L-Lysine [periplasm]
   Genes: WP_092021173.1 or WP_092022705.1

75. Methanol reversible transport via diffusion (periplasm)
   Methanol [periplasm] <-> Methanol [cytosol]
   Genes: none (spontaneous)

76. L-methionine transport via ABC system (periplasm)
   ATP [cytosol] + H2O [cytosol] + L-Methionine [periplasm] -> ADP [cytosol] + H+ [cytosol] + L-Methionine [cytosol] + Phosphate [cytosol]
   Genes: (WP_092020573.1 and WP_092020574.1) or (WP_092020573.1 and WP_092020574.1 and WP_092020575.1) or (WP_092022446.1 and WP_092022448.1 and WP_092022450.1 and WP_092022452.1)

77. Manganese (Mn+2) transport in via proton symport (periplasm)
   H+ [periplasm] + Mn2+ [periplasm] -> H+ [cytosol] + Mn2+ [cytosol]

78. Nicotinic acid uptake (periplasm)
   Nicotinate [periplasm] -> Nicotinate [cytosol]

79. Ammonium transport out via K+ antiport (periplasm)
   Potassium [cytosol] + Ammonium [periplasm] -> Ammonium [cytosol] + Potassium [periplasm]
   Genes: WP_092020664.1

80. NMN permease (periplasm)
   NMN [periplasm] -> NMN [cytosol]
   Genes: WP_092022375.1

81. Nitrate transport in via proton symport (periplasm)
   H+ [periplasm] + Nitrate [periplasm] -> H+ [cytosol] + Nitrate [cytosol]
   Genes: WP_092025819.1

82. Oxaloacetate transport via proton symport 2 H  periplasm
   2 H+ [periplasm] + Oxaloacetate [periplasm] -> 2 H+ [cytosol] + Oxaloacetate [cytosol]

83. Phosphatidate transport via ABC system (n-C12:0, periplasm)
   ATP [cytosol] + H2O [cytosol] + 1,2-didodecanoyl-sn-glycerol 3-phosphate [cytosol] -> ADP [cytosol] + H+ [cytosol] + Phosphate [cytosol] + 1,2-didodecanoyl-sn-glycerol 3-phosphate [periplasm]
   Genes: WP_092021091.1

84. Phosphatidate transport via ABC system (n-C14:0, periplasm)
   ATP [cytosol] + H2O [cytosol] + 1,2-ditetradecanoyl-sn-glycerol 3-phosphate [cytosol] -> ADP [cytosol] + H+ [cytosol] + Phosphate [cytosol] + 1,2-ditetradecanoyl-sn-glycerol 3-phosphate [periplasm]
   Genes: WP_092021091.1

85. Phosphatidate transport via ABC system (n-C14:1, periplasm)
   ATP [cytosol] + H2O [cytosol] + 1,2-ditetradec-7-enoyl-sn-glycerol 3-phosphate [cytosol] -> ADP [cytosol] + H+ [cytosol] + Phosphate [cytosol] + 1,2-ditetradec-7-enoyl-sn-glycerol 3-phosphate [periplasm]
   Genes: WP_092021091.1

86. Phosphatidate transport via ABC system (n-C16:0, periplasm)
   ATP [cytosol] + H2O [cytosol] + 1,2-dihexadecanoyl-sn-glycerol 3-phosphate [cytosol] -> ADP [cytosol] + H+ [cytosol] + Phosphate [cytosol] + 1,2-dihexadecanoyl-sn-glycerol 3-phosphate [periplasm]
   Genes: WP_092021091.1

87. Phosphatidate transport via ABC system (n-C16:1, periplasm)
   ATP [cytosol] + H2O [cytosol] + 1,2-dihexadec-9-enoyl-sn-glycerol 3-phosphate [cytosol] -> ADP [cytosol] + H+ [cytosol] + Phosphate [cytosol] + 1,2-dihexadec-9-enoyl-sn-glycerol 3-phosphate [periplasm]
   Genes: WP_092021091.1

88. Phosphatidate transport via ABC system (n-C18:0, periplasm)
   ATP [cytosol] + H2O [cytosol] + 1,2-dioctadecanoyl-sn-glycerol 3-phosphate [cytosol] -> ADP [cytosol] + H+ [cytosol] + Phosphate [cytosol] + 1,2-dioctadecanoyl-sn-glycerol 3-phosphate [periplasm]
   Genes: WP_092021091.1

89. Phosphatidate transport via ABC system (n-C18:1, periplasm)
   ATP [cytosol] + H2O [cytosol] + 1,2-dioctadec-11-enoyl-sn-glycerol 3-phosphate [cytosol] -> ADP [cytosol] + H+ [cytosol] + Phosphate [cytosol] + 1,2-dioctadec-11-enoyl-sn-glycerol 3-phosphate [periplasm]
   Genes: WP_092021091.1

90. Phenylacetic acid transport via sodium symport MSF
   Sodium [periplasm] + Phenylacetic acid [periplasm] <-> Sodium [cytosol] + Phenylacetic acid [cytosol]

91. Phosphatidylethanolamine transport via ABC system (n-C12:0, periplasm)
   ATP [cytosol] + H2O [cytosol] + Phosphatidylethanolamine (didodecanoyl, n-C12:0) [cytosol] -> ADP [cytosol] + H+ [cytosol] + Phosphate [cytosol] + Phosphatidylethanolamine (didodecanoyl, n-C12:0) [periplasm]
   Genes: WP_092021091.1 or WP_092023593.1

92. Phosphatidylethanolamine transport via ABC system (n-C14:0, periplasm)
   ATP [cytosol] + H2O [cytosol] + Phosphatidylethanolamine (ditetradecanoyl, n-C14:0) [cytosol] -> ADP [cytosol] + H+ [cytosol] + Phosphate [cytosol] + Phosphatidylethanolamine (ditetradecanoyl, n-C14:0) [periplasm]
   Genes: WP_092021091.1

93. Phosphatidylethanolamine transport via ABC system (n-C14:1, periplasm)
   ATP [cytosol] + H2O [cytosol] + Phosphatidylethanolamine (ditetradec-7-enoyl, n-C14:1) [cytosol] -> ADP [cytosol] + H+ [cytosol] + Phosphate [cytosol] + Phosphatidylethanolamine (ditetradec-7-enoyl, n-C14:1) [periplasm]
   Genes: WP_092021091.1

94. Phosphatidylethanolamine transport via ABC system (n-C16:0, periplasm)
   ATP [cytosol] + H2O [cytosol] + Phosphatidylethanolamine (dihexadecanoyl, n-C16:0) [cytosol] -> ADP [cytosol] + H+ [cytosol] + Phosphate [cytosol] + Phosphatidylethanolamine (dihexadecanoyl, n-C16:0) [periplasm]
   Genes: WP_092021091.1 or WP_092023593.1

95. Phosphatidylethanolamine transport via ABC system (n-C16:1, periplasm)
   ATP [cytosol] + H2O [cytosol] + Phosphatidylethanolamine (dihexadec-9enoyl, n-C16:1) [cytosol] -> ADP [cytosol] + H+ [cytosol] + Phosphate [cytosol] + Phosphatidylethanolamine (dihexadec-9enoyl, n-C16:1) [periplasm]
   Genes: WP_092021091.1 or WP_092023593.1

96. Phosphatidylethanolamine transport via ABC system (n-C18:0, periplasm)
   ATP [cytosol] + H2O [cytosol] + Phosphatidylethanolamine (dioctadecanoyl, n-C18:0) [cytosol] -> ADP [cytosol] + H+ [cytosol] + Phosphate [cytosol] + Phosphatidylethanolamine (dioctadecanoyl, n-C18:0) [periplasm]
   Genes: WP_092021091.1 or WP_092023593.1

97. Phosphatidylethanolamine transport via ABC system (n-C18:1, periplasm)
   ATP [cytosol] + H2O [cytosol] + Phosphatidylethanolamine (dioctadec-11-enoyl, n-C18:1) [cytosol] -> ADP [cytosol] + H+ [cytosol] + Phosphate [cytosol] + Phosphatidylethanolamine (dioctadec-11-enoyl, n-C18:1) [periplasm]
   Genes: WP_092021091.1 or WP_092023593.1

98. Phosphatidylglycerol transport via ABC system (n-C12:0, periplasm)
   ATP [cytosol] + H2O [cytosol] + Phosphatidylglycerol (didodecanoyl, n-C12:0) [cytosol] -> ADP [cytosol] + H+ [cytosol] + Phosphate [cytosol] + Phosphatidylglycerol (didodecanoyl, n-C12:0) [periplasm]
   Genes: WP_092021091.1

99. Phosphatidylglycerol transport via ABC system (n-C14:0, periplasm)
   ATP [cytosol] + H2O [cytosol] + Phosphatidylglycerol (ditetradecanoyl, n-C14:0) [cytosol] -> ADP [cytosol] + H+ [cytosol] + Phosphate [cytosol] + Phosphatidylglycerol (ditetradecanoyl, n-C14:0) [periplasm]
   Genes: WP_092021091.1

100. Phosphatidylglycerol transport via ABC system (n-C14:1, periplasm)
   ATP [cytosol] + H2O [cytosol] + Phosphatidylglycerol (ditetradec-7-enoyl, n-C14:1) [cytosol] -> ADP [cytosol] + H+ [cytosol] + Phosphate [cytosol] + Phosphatidylglycerol (ditetradec-7-enoyl, n-C14:1) [periplasm]
   Genes: WP_092021091.1

101. Phosphatidylglycerol transport via ABC system (n-C16:0, periplasm)
   ATP [cytosol] + H2O [cytosol] + Phosphatidylglycerol (dihexadecanoyl, n-C16:0) [cytosol] -> ADP [cytosol] + H+ [cytosol] + Phosphate [cytosol] + Phosphatidylglycerol (dihexadecanoyl, n-C16:0) [periplasm]
   Genes: WP_092021091.1

102. Phosphatidylglycerol transport via ABC system (n-C16:1, periplasm)
   ATP [cytosol] + H2O [cytosol] + Phosphatidylglycerol (dihexadec-9-enoyl, n-C16:1) [cytosol] -> ADP [cytosol] + H+ [cytosol] + Phosphate [cytosol] + Phosphatidylglycerol (dihexadec-9-enoyl, n-C16:1) [periplasm]
   Genes: WP_092021091.1

103. Phosphatidylglycerol transport via ABC system (n-C18:0, periplasm)
   ATP [cytosol] + H2O [cytosol] + Phosphatidylglycerol (dioctadecanoyl, n-C18:0) [cytosol] -> ADP [cytosol] + H+ [cytosol] + Phosphate [cytosol] + Phosphatidylglycerol (dioctadecanoyl, n-C18:0) [periplasm]
   Genes: WP_092021091.1

104. Phosphatidylglycerol transport via ABC system (n-C18:1, periplasm)
   ATP [cytosol] + H2O [cytosol] + Phosphatidylglycerol (dioctadec-11-enoyl, n-C18:1) [cytosol] -> ADP [cytosol] + H+ [cytosol] + Phosphate [cytosol] + Phosphatidylglycerol (dioctadec-11-enoyl, n-C18:1) [periplasm]
   Genes: WP_092021091.1

105. Phosphatidylglycerophosphate transport via ABC system (n-C12:0, periplasm)
   ATP [cytosol] + H2O [cytosol] + Phosphatidylglycerophosphate (didodecanoyl, n-C12:0) [cytosol] -> ADP [cytosol] + H+ [cytosol] + Phosphate [cytosol] + Phosphatidylglycerophosphate (didodecanoyl, n-C12:0) [periplasm]
   Genes: WP_092021091.1 or WP_092023593.1

106. Phosphatidylglycerophosphate transport via ABC system (n-C14:0, periplasm)
   ATP [cytosol] + H2O [cytosol] + Phosphatidylglycerophosphate (ditetradecanoyl, n-C14:0) [cytosol] -> ADP [cytosol] + H+ [cytosol] + Phosphate [cytosol] + Phosphatidylglycerophosphate (ditetradecanoyl, n-C14:0) [periplasm]
   Genes: WP_092021091.1

107. Phosphatidylglycerophosphate transport via ABC system (n-C14:1, periplasm)
   ATP [cytosol] + H2O [cytosol] + Phosphatidylglycerophosphate (ditetradec-7-enoyl, n-C14:1) [cytosol] -> ADP [cytosol] + H+ [cytosol] + Phosphate [cytosol] + Phosphatidylglycerophosphate (ditetradec-7-enoyl, n-C14:1) [periplasm]
   Genes: WP_092021091.1

108. Phosphatidylglycerophosphate transport via ABC system (n-C16:0, periplasm)
   ATP [cytosol] + H2O [cytosol] + Phosphatidylglycerophosphate (dihexadecanoyl, n-C16:0) [cytosol] -> ADP [cytosol] + H+ [cytosol] + Phosphate [cytosol] + Phosphatidylglycerophosphate (dihexadecanoyl, n-C16:0) [periplasm]
   Genes: WP_092021091.1 or WP_092023593.1

109. Phosphatidylglycerophosphate transport via ABC system (n-C16:1, periplasm)
   ATP [cytosol] + H2O [cytosol] + Phosphatidylglycerophosphate (dihexadec-9-enoyl, n-C16:1) [cytosol] -> ADP [cytosol] + H+ [cytosol] + Phosphate [cytosol] + Phosphatidylglycerophosphate (dihexadec-9-enoyl, n-C16:1) [periplasm]
   Genes: WP_092021091.1 or WP_092023593.1

110. Phosphatidylglycerophosphate transport via ABC system (n-C18:0, periplasm)
   ATP [cytosol] + H2O [cytosol] + Phosphatidylglycerophosphate (dioctadecanoyl, n-C18:0) [cytosol] -> ADP [cytosol] + H+ [cytosol] + Phosphate [cytosol] + Phosphatidylglycerophosphate (dioctadecanoyl, n-C18:0) [periplasm]
   Genes: WP_092021091.1 or WP_092023593.1

111. Phosphatidylglycerophosphate transport via ABC system (n-C18:1, periplasm)
   ATP [cytosol] + H2O [cytosol] + Phosphatidylglycerophosphate (dioctadec-11-enoyl, n-C18:1) [cytosol] -> ADP [cytosol] + H+ [cytosol] + Phosphate [cytosol] + Phosphatidylglycerophosphate (dioctadec-11-enoyl, n-C18:1) [periplasm]
   Genes: WP_092021091.1 or WP_092023593.1

112. L-phenylalanine reversible transport via proton symport (periplasm)
   H+ [periplasm] + L-Phenylalanine [periplasm] <-> H+ [cytosol] + L-Phenylalanine [cytosol]
   Genes: WP_092026613.1

113. H+/Propionate symporter (periplasm)
   H+ [periplasm] + Propionate (n-C3:0) [periplasm] -> H+ [cytosol] + Propionate (n-C3:0) [cytosol]
   Genes: WP_092023312.1

114. Na+/Propionate symporter (periplasm)
   Sodium [periplasm] + Propionate (n-C3:0) [periplasm] -> Sodium [cytosol] + Propionate (n-C3:0) [cytosol]
   Genes: WP_092021489.1 or WP_092023312.1

115. 3-phenylpropionate transport via proton symport, reversible (periplasm)
   H+ [periplasm] + Phenylpropanoate [periplasm] <-> H+ [cytosol] + Phenylpropanoate [cytosol]
   Genes: WP_092023912.1

116. L-proline transport via ABC system (periplasm)
   ATP [cytosol] + H2O [cytosol] + L-Proline [periplasm] -> ADP [cytosol] + H+ [cytosol] + Phosphate [cytosol] + L-Proline [cytosol]
   Genes: WP_092022446.1 and WP_092022448.1 and WP_092022450.1 and WP_092022452.1

117. L-Prolinylglycine (Pro-Gly) transport via ABC system (periplasm)
   ATP [cytosol] + H2O [cytosol] + L-Prolinylglycine [periplasm] -> ADP [cytosol] + H+ [cytosol] + Phosphate [cytosol] + L-Prolinylglycine [cytosol]

118. Na+/Proline-L symporter (periplasm)
   Sodium [periplasm] + L-Proline [periplasm] -> Sodium [cytosol] + L-Proline [cytosol]
   Genes: WP_092021489.1

119. Putrescine transport via ABC system (periplasm), EC 3.6.3.31
   ATP [cytosol] + H2O [cytosol] + Putrescine [periplasm] -> ADP [cytosol] + H+ [cytosol] + Phosphate [cytosol] + Putrescine [cytosol]
   Genes: WP_092020697.1 or (WP_092020692.1 and WP_092020693.1 and WP_092020694.1 and WP_092020938.1) or (WP_092020696.1 and WP_092020697.1 and WP_092020698.1 and WP_092020699.1) or (WP_092020696.1 and WP_092020698.1 and WP_092020699.1 and WP_092025985.1) or (WP_092020696.1 and WP_092020699.1 and WP_092025982.1 and WP_092025985.1)

120. Putrescine/ornithine antiporter (periplasm)
   Ornithine [cytosol] + Putrescine [periplasm] <-> Putrescine [cytosol] + Ornithine [periplasm]

121. P XYLtpp
   P-methyltoluene [periplasm] <-> P-methyltoluene [cytosol]

122. Pyruvate reversible transport via proton symport (periplasm)
   H+ [periplasm] + Pyruvate [periplasm] <-> H+ [cytosol] + Pyruvate [cytosol]
   Genes: WP_092023312.1

123. Pyruvate transport via sodium symport
   Sodium [periplasm] + Pyruvate [periplasm] -> Sodium [cytosol] + Pyruvate [cytosol]
   Genes: WP_092023312.1

124. Salmochelin S4 transport via ABC system periplasm
   ATP [cytosol] + H2O [cytosol] + Salmochelin-S4 [cytosol] -> ADP [cytosol] + H+ [cytosol] + Phosphate [cytosol] + Salmochelin-S4 [periplasm]
   Genes: WP_092021091.1

125. D-sorbitol transport via PEP:Pyr PTS (periplasm)
   Phosphoenolpyruvate [cytosol] + D-Sorbitol [periplasm] -> Pyruvate [cytosol] + D-Sorbitol 6-phosphate [cytosol]

126. Spermidine transport via ABC system (periplasm), EC 3.6.3.31
   ATP [cytosol] + H2O [cytosol] + Spermidine [periplasm] -> ADP [cytosol] + H+ [cytosol] + Phosphate [cytosol] + Spermidine [cytosol]
   Genes: WP_092020692.1 and WP_092020693.1 and WP_092020694.1 and WP_092020938.1

127. Toluene transport via diffusion
   Toluene [periplasm] <-> Toluene [cytosol]

128. Trehalose transport via PEP:Pyr PTS (periplasm), EC 2.7.1.69
   Phosphoenolpyruvate [cytosol] + Trehalose [periplasm] -> Pyruvate [cytosol] + Alpha,alpha'-Trehalose 6-phosphate [cytosol]

129. L-tryptophan reversible transport via proton symport (periplasm)
   H+ [periplasm] + L-Tryptophan [periplasm] <-> H+ [cytosol] + L-Tryptophan [cytosol]
   Genes: WP_092026613.1

130. L-tyrosine reversible transport via proton symport (periplasm)
   H+ [periplasm] + L-Tyrosine [periplasm] <-> H+ [cytosol] + L-Tyrosine [cytosol]
   Genes: WP_092026613.1

131. L-valine transport via ABC system (periplasm)
   ATP [cytosol] + H2O [cytosol] + L-Valine [periplasm] -> ADP [cytosol] + H+ [cytosol] + Phosphate [cytosol] + L-Valine [cytosol]
   Genes: (WP_092022446.1 and WP_092022448.1 and WP_092022450.1 and WP_092022452.1) or (WP_092019931.1 and WP_092019932.1 and WP_092019933.1 and WP_092019934.1 and WP_092019935.1) or (WP_092019931.1 and WP_092019932.1 and WP_092019934.1 and WP_092019935.1 and WP_092020604.1)

132. D-xylose transport in via proton symport (periplasm)
   H+ [periplasm] + D-Xylose [periplasm] -> H+ [cytosol] + D-Xylose [cytosol]

133. L-arginine transport via ABC system (periplasm), EC 3.6.3.21
   ATP [cytosol] + H2O [cytosol] + L-Arginine [periplasm] -> ADP [cytosol] + L-Arginine [cytosol] + H+ [cytosol] + Phosphate [cytosol]
   Genes: WP_092022446.1 and WP_092022448.1 and WP_092022450.1 and WP_092022452.1

134. L-arginine transport out via proton antiport (cytoplasm to periplasm)
   L-Arginine [cytosol] + H+ [periplasm] -> H+ [cytosol] + L-Arginine [periplasm]
   Genes: WP_092022705.1

135. Arsenate reversible transport via symport (periplasm)
   H+ [periplasm] + Arsenate [periplasm] <-> Arsenate [cytosol] + H+ [cytosol]

136. Arsenate transporter via sodium antiport (periplasm)
   Arsenate [cytosol] + Sodium [periplasm] -> Sodium [cytosol] + Arsenate [periplasm]
   Genes: WP_092022223.1

137. Citrate transport out via proton antiport (periplasm)
   Citrate [cytosol] + H+ [periplasm] -> H+ [cytosol] + Citrate [periplasm]

138. Citrate transport via succinate antiport (periplasm)
   Succinate [cytosol] + Citrate [periplasm] -> Citrate [cytosol] + Succinate [periplasm]
   Genes: WP_092020328.1

139. L-threonine transport via ABC system (periplasm)
   ATP [cytosol] + H2O [cytosol] + L-Threonine [periplasm] -> ADP [cytosol] + H+ [cytosol] + Phosphate [cytosol] + L-Threonine [cytosol]
   Genes: (WP_092019931.1 and WP_092019932.1 and WP_092019933.1 and WP_092019934.1 and WP_092019935.1) or (WP_092019931.1 and WP_092019932.1 and WP_092019934.1 and WP_092019935.1 and WP_092020604.1)

140. L-threonine efflux transport via proton antiport (periplasm)
   L-Threonine [cytosol] + H+ [periplasm] -> H+ [cytosol] + L-Threonine [periplasm]
   Genes: WP_092020026.1